Legionella pneumophila subsp. pascullei D-7119
==============================================

Carbohydrate-active enzymes of this genome, by CAZy family (locus or protein name [GenBank protein]).
Taxonomy ID: 91890
Lineage: cellular organisms; Bacteria; Pseudomonadati; Pseudomonadota; Gammaproteobacteria; Legionellales; Legionellaceae; Legionella; Legionella pneumophila
Glycoside Hydrolases (GH) in 19 proteins; GlycosylTransferases (GT) in 24 proteins; Carbohydrate Esterases (CE) in 2 proteins; Carbohydrate-Binding Modules (CBM) in 5 proteins

GH3 (2): AXF37_04500 [AMP94890.1]; AXF37_06140 [AMP95194.1]
GH5 (1): AXF37_09650 [AMP95854.1]
GH13 (3): AXF37_12625 [AMP96392.1]; AXF37_08400 [AMP95622.1]; AXF37_08390 [AMP95620.1]
GH15 (1): AXF37_02215 [AMP94471.1]
GH18 (2): AXF37_05735 [AMP95120.1]; AXF37_10905 [AMP96080.1]
GH23 (1): AXF37_03415 [AMP94684.1]
GH23+CBM50+CBM50 (1): AXF37_05780 [AMP95129.1]
GH23+CBM50+CBM50+CBM50 (1): AXF37_06460 [AMP95255.1]
GH73 (1): AXF37_06330 (FlgJ) [AMP95231.1]
GH102 (2): AXF37_10055 [AMP95928.1]; AXF37_12710 [AMP96409.1]
GH103 (2): AXF37_14610 [AMP96757.1]; AXF37_09400 [AMP95810.1]
GHnc (2): AXF37_06995 [AMP95358.1]; AXF37_07545 [AMP95461.1]
GT2 (6): AXF37_06975 [AMP95354.1]; AXF37_04230 [AMP94838.1]; AXF37_04145 [AMP94822.1]; AXF37_03960 [AMP94787.1]; AXF37_03965 [AMP94788.1]; AXF37_12330 [AMP96338.1]
GT4 (3): AXF37_08195 [AMP95581.1]; AXF37_04215 [AMP94835.1]; AXF37_14490 [AMP96736.1]
GT9 (2): AXF37_14755 [AMP96969.1]; AXF37_13470 [AMP96550.1]
GT19 (2): AXF37_14735 (fragment) [AMP96968.1]; AXF37_06795 [AMP95318.1]
GT28 (1): AXF37_04085 [AMP94811.1]
GT30 (1): AXF37_11520 [AMP96193.1]
GT32 (1): AXF37_09980 [AMP95913.1]
GT51 (2): AXF37_08360 [AMP95614.1]; AXF37_04705 [AMP94930.1]
GT88 (3): AXF37_07395 [AMP96902.1]; AXF37_06780 [AMP95315.1]; AXF37_14295 [AMP96698.1]
GT119 (2): AXF37_13065 [AMP96472.1]; AXF37_06810 [AMP95321.1]
GT121 (1): AXF37_04150 [AMP96878.1]
CE4 (1): AXF37_08220 [AMP95586.1]
CE11 (1): AXF37_13030 [AMP96465.1]
CBM50 (3): AXF37_12970 [AMP96453.1]; AXF37_13490 [AMP96957.1]; AXF37_06405 [AMP95245.1]